MICU3
Organism: Homo sapiens
Evidence: text mining, prediction, high-throughput screens or automatic expansion of pathway diagrams; not curated as such by hand
Identifier: Q86XE3
Protein name: Calcium uptake protein 3, mitochondrial

Text-mined or predicted regulation:
1. Transcription factors without a cited paper, each regulates transcription of MICU3: CEBPA, CTCF, HNF4A, RUNX1 [PAZAR, DoRothEA confidence D]; TEAD1 [ReMap, DoRothEA confidence D]

Intercellular roles and location: intracellular, transmembrane